# RNA biosynthesis > RNA polymerase II-dependent transcription > RNA polymerase-II phosphorylation/dephosphorylation > CTDK-I protein kinase complex > catalytic component CDKC-1/CTK1

Organism: Salvia bowleyana
Source: MapMan bin assignment (PLAZA 5.0)

Genes assigned to this bin (1):
- SalBow3G2709

Identifier: 15.3.2.1.1
Parent bin: RNA biosynthesis > RNA polymerase II-dependent transcription > RNA polymerase-II phosphorylation/dephosphorylation > CTDK-I protein kinase complex
